MapMan bin: Protein homeostasis > protein quality control > plastidial Hsp70 chaperone system > co-chaperone (Hsp40)
Species: Cardamine hirsuta
Database: MapMan bin assignment (PLAZA 5.0)
Identifier: 19.1.4.2
Parent bin: Protein homeostasis > protein quality control > plastidial Hsp70 chaperone system

Genes assigned to this bin (4):
CARHR113570, CARHR093180, CARHR074450, CARHR246720
